Organism: Pseudomonas indica. Proteins placed by automatic annotation (unreviewed entries).

Sub-pathway: CO(2) and NH(3) from urea (urease route)
Step 1 of 1: urease (EC 3.5.1.5). Genes: ureA (SAMN05216186_12136, A0A1G9K3K1), ureC (SAMN05216186_12140, A0A1G9K451), ureB (SAMN05216186_12139, A0A1G9K4E6)
  urea + 2 H2O + H(+) = hydrogencarbonate + 2 NH4(+) [RHEA:20557]

Pathway: urea degradation (nitrogen metabolism) in Pseudomonas indica.
